A KEGG organism pathway
Organism: Solimonas sp. K1W22B-7 (Prokaryotes > Bacteria > other Gammaproteobacteria > Solimonas)
Genes are placed on KEGG's reference pathway by orthology. The organism may not use every step.
Only part of this genome's gene assignments is listed here.

[Reaction sequence 1 (genes listed for only part of it)]
Step 1: Palmitoyl-CoA => trans-Hexadec-2-enoyl-CoA. Palmitoyl-CoA + FAD <=> trans-Hexadec-2-enoyl-CoA + FADH2 (R01279, EC 1.3.8.7). Catalysed by acyl-CoA dehydrogenase: D0B54_03675, D0B54_04665, D0B54_07340, D0B54_18735.
Step 2: trans-Hexadec-2-enoyl-CoA <=> (S)-3-Hydroxyhexadecanoyl-CoA. (S)-3-Hydroxyhexadecanoyl-CoA <=> trans-Hexadec-2-enoyl-CoA + H2O (R04738, EC 4.2.1.17). Catalysed by 3-hydroxyacyl-CoA dehydrogenase / enoyl-CoA hydratase / 3-hydroxybutyryl-CoA epimerase: D0B54_21700; 3-hydroxyacyl-CoA dehydrogenase / enoyl-CoA hydratase / 3-hydroxybutyryl-CoA epimerase / enoyl-CoA isomerase: fadB (D0B54_10655).
Step 3: (S)-3-Hydroxyhexadecanoyl-CoA <=> 3-Oxopalmitoyl-CoA. (S)-3-Hydroxyhexadecanoyl-CoA + NAD+ <=> 3-Oxopalmitoyl-CoA + NADH + H+ (R04737, EC 1.1.1.35). Catalysed by 3-hydroxyacyl-CoA dehydrogenase / enoyl-CoA hydratase / 3-hydroxybutyryl-CoA epimerase: D0B54_21700; 3-hydroxyacyl-CoA dehydrogenase / enoyl-CoA hydratase / 3-hydroxybutyryl-CoA epimerase / enoyl-CoA isomerase: fadB.
Step 4: 3-Oxopalmitoyl-CoA <=> Tetradecanoyl-CoA + Acetyl-CoA. Reaction R03991.
Step 5: Tetradecanoyl-CoA => trans-Tetradec-2-enoyl-CoA. Tetradecanoyl-CoA + FAD <=> trans-Tetradec-2-enoyl-CoA + FADH2 (R03990, EC 1.3.8.7). Catalysed by acyl-CoA dehydrogenase: D0B54_03675, D0B54_04665, D0B54_07340, D0B54_18735.
Step 6: trans-Tetradec-2-enoyl-CoA <=> (S)-3-Hydroxytetradecanoyl-CoA. (S)-3-Hydroxytetradecanoyl-CoA <=> trans-Tetradec-2-enoyl-CoA + H2O (R04740, EC 4.2.1.17). Catalysed by 3-hydroxyacyl-CoA dehydrogenase / enoyl-CoA hydratase / 3-hydroxybutyryl-CoA epimerase: D0B54_21700; 3-hydroxyacyl-CoA dehydrogenase / enoyl-CoA hydratase / 3-hydroxybutyryl-CoA epimerase / enoyl-CoA isomerase: fadB.
Step 7: (S)-3-Hydroxytetradecanoyl-CoA <=> 3-Oxotetradecanoyl-CoA. (S)-3-Hydroxytetradecanoyl-CoA + NAD+ <=> 3-Oxotetradecanoyl-CoA + NADH (R04739, EC 1.1.1.35). Catalysed by 3-hydroxyacyl-CoA dehydrogenase / enoyl-CoA hydratase / 3-hydroxybutyryl-CoA epimerase: D0B54_21700; 3-hydroxyacyl-CoA dehydrogenase / enoyl-CoA hydratase / 3-hydroxybutyryl-CoA epimerase / enoyl-CoA isomerase: fadB.
Step 8: 3-Oxotetradecanoyl-CoA <=> Lauroyl-CoA + Acetyl-CoA. Reaction R03858.
Step 9: Lauroyl-CoA => 2-trans-Dodecenoyl-CoA. Lauroyl-CoA + FAD <=> 2-trans-Dodecenoyl-CoA + FADH2 (R03857, EC 1.3.8.7). Catalysed by acyl-CoA dehydrogenase: D0B54_03675, D0B54_04665, D0B54_07340, D0B54_18735.
Step 10: 2-trans-Dodecenoyl-CoA <=> (S)-3-Hydroxydodecanoyl-CoA. (S)-3-Hydroxydodecanoyl-CoA <=> 2-trans-Dodecenoyl-CoA + H2O (R04170, EC 4.2.1.17). Catalysed by 3-hydroxyacyl-CoA dehydrogenase / enoyl-CoA hydratase / 3-hydroxybutyryl-CoA epimerase: D0B54_21700; 3-hydroxyacyl-CoA dehydrogenase / enoyl-CoA hydratase / 3-hydroxybutyryl-CoA epimerase / enoyl-CoA isomerase: fadB.
Step 11: (S)-3-Hydroxydodecanoyl-CoA <=> 3-Oxododecanoyl-CoA. (S)-3-Hydroxydodecanoyl-CoA + NAD+ <=> 3-Oxododecanoyl-CoA + NADH + H+ (R04741, EC 1.1.1.35). Catalysed by 3-hydroxyacyl-CoA dehydrogenase / enoyl-CoA hydratase / 3-hydroxybutyryl-CoA epimerase: D0B54_21700; 3-hydroxyacyl-CoA dehydrogenase / enoyl-CoA hydratase / 3-hydroxybutyryl-CoA epimerase / enoyl-CoA isomerase: fadB.
Step 12: 3-Oxododecanoyl-CoA <=> Decanoyl-CoA + Acetyl-CoA. Reaction R04742.
Step 13: Decanoyl-CoA => trans-Dec-2-enoyl-CoA. Decanoyl-CoA + FAD <=> trans-Dec-2-enoyl-CoA + FADH2 (R04754, EC 1.3.8.7). Catalysed by acyl-CoA dehydrogenase: D0B54_03675, D0B54_04665, D0B54_07340, D0B54_18735.
Step 14: trans-Dec-2-enoyl-CoA <=> (S)-Hydroxydecanoyl-CoA. (S)-Hydroxydecanoyl-CoA <=> trans-Dec-2-enoyl-CoA + H2O (R04744, EC 4.2.1.17). Catalysed by 3-hydroxyacyl-CoA dehydrogenase / enoyl-CoA hydratase / 3-hydroxybutyryl-CoA epimerase: D0B54_21700; 3-hydroxyacyl-CoA dehydrogenase / enoyl-CoA hydratase / 3-hydroxybutyryl-CoA epimerase / enoyl-CoA isomerase: fadB.
Step 15: (S)-Hydroxydecanoyl-CoA <=> 3-Oxodecanoyl-CoA. Reaction R04743.
Step 16: 3-Oxodecanoyl-CoA <=> Octanoyl-CoA + Acetyl-CoA. Reaction R03778.
Step 17: Octanoyl-CoA => trans-Oct-2-enoyl-CoA. Octanoyl-CoA + FAD <=> trans-Oct-2-enoyl-CoA + FADH2 (R03777, EC 1.3.8.7). Catalysed by acyl-CoA dehydrogenase: D0B54_03675, D0B54_04665, D0B54_07340, D0B54_18735.
Step 18: trans-Oct-2-enoyl-CoA <=> (S)-3-Hydroxyoctanoyl-CoA. (S)-3-Hydroxyoctanoyl-CoA <=> trans-Oct-2-enoyl-CoA + H2O (R04746, EC 4.2.1.17). Catalysed by 3-hydroxyacyl-CoA dehydrogenase / enoyl-CoA hydratase / 3-hydroxybutyryl-CoA epimerase: D0B54_21700; 3-hydroxyacyl-CoA dehydrogenase / enoyl-CoA hydratase / 3-hydroxybutyryl-CoA epimerase / enoyl-CoA isomerase: fadB.
Step 19: (S)-3-Hydroxyoctanoyl-CoA <=> 3-Oxooctanoyl-CoA. (S)-3-Hydroxyoctanoyl-CoA + NAD+ <=> 3-Oxooctanoyl-CoA + NADH + H+ (R04745, EC 1.1.1.35). Catalysed by 3-hydroxyacyl-CoA dehydrogenase / enoyl-CoA hydratase / 3-hydroxybutyryl-CoA epimerase: D0B54_21700; 3-hydroxyacyl-CoA dehydrogenase / enoyl-CoA hydratase / 3-hydroxybutyryl-CoA epimerase / enoyl-CoA isomerase: fadB.
Step 20: 3-Oxooctanoyl-CoA <=> Hexanoyl-CoA + Acetyl-CoA. Reaction R04747.
Step 21: Hexanoyl-CoA => trans-Hex-2-enoyl-CoA. Hexanoyl-CoA + FAD <=> trans-Hex-2-enoyl-CoA + FADH2 (R04751, EC 1.3.8.7). Catalysed by acyl-CoA dehydrogenase: D0B54_03675, D0B54_04665, D0B54_07340, D0B54_18735.
Step 22: trans-Hex-2-enoyl-CoA <=> (S)-Hydroxyhexanoyl-CoA. (S)-Hydroxyhexanoyl-CoA <=> trans-Hex-2-enoyl-CoA + H2O (R04749, EC 4.2.1.17). Catalysed by 3-hydroxyacyl-CoA dehydrogenase / enoyl-CoA hydratase / 3-hydroxybutyryl-CoA epimerase: D0B54_21700; 3-hydroxyacyl-CoA dehydrogenase / enoyl-CoA hydratase / 3-hydroxybutyryl-CoA epimerase / enoyl-CoA isomerase: fadB.
Step 23: (S)-Hydroxyhexanoyl-CoA <=> 3-Oxohexanoyl-CoA. (S)-Hydroxyhexanoyl-CoA + NAD+ <=> 3-Oxohexanoyl-CoA + NADH + H+ (R04748, EC 1.1.1.35). Catalysed by 3-hydroxyacyl-CoA dehydrogenase / enoyl-CoA hydratase / 3-hydroxybutyryl-CoA epimerase: D0B54_21700; 3-hydroxyacyl-CoA dehydrogenase / enoyl-CoA hydratase / 3-hydroxybutyryl-CoA epimerase / enoyl-CoA isomerase: fadB.
Step 24: 3-Oxohexanoyl-CoA <=> Butanoyl-CoA + Acetyl-CoA. Acetyl-CoA + Butanoyl-CoA <=> CoA + 3-Oxohexanoyl-CoA (R01177, EC 2.3.1.9). Catalysed by acetyl-CoA C-acetyltransferase: D0B54_03185, D0B54_04055, D0B54_05330, D0B54_05360, D0B54_06085, D0B54_09240, D0B54_16955, D0B54_16995, D0B54_18690, D0B54_18715, D0B54_19430, D0B54_21330, D0B54_21630, D0B54_21695.
Step 25: Butanoyl-CoA => Crotonoyl-CoA. Butanoyl-CoA + FAD <=> FADH2 + Crotonoyl-CoA (R01175, EC 1.3.8.7). Catalysed by acyl-CoA dehydrogenase: D0B54_03675, D0B54_04665, D0B54_07340, D0B54_18735.
Step 26: Crotonoyl-CoA <=> (S)-3-Hydroxybutanoyl-CoA. (S)-3-Hydroxybutanoyl-CoA <=> Crotonoyl-CoA + H2O (R03026, EC 4.2.1.17). Catalysed by 3-hydroxyacyl-CoA dehydrogenase / enoyl-CoA hydratase / 3-hydroxybutyryl-CoA epimerase: D0B54_21700; 3-hydroxyacyl-CoA dehydrogenase / enoyl-CoA hydratase / 3-hydroxybutyryl-CoA epimerase / enoyl-CoA isomerase: fadB.
Step 27: (S)-3-Hydroxybutanoyl-CoA <=> Acetoacetyl-CoA. (S)-3-Hydroxybutanoyl-CoA + NAD+ <=> Acetoacetyl-CoA + NADH + H+ (R01975, EC 1.1.1.35). Catalysed by 3-hydroxyacyl-CoA dehydrogenase / enoyl-CoA hydratase / 3-hydroxybutyryl-CoA epimerase: D0B54_21700; 3-hydroxyacyl-CoA dehydrogenase / enoyl-CoA hydratase / 3-hydroxybutyryl-CoA epimerase / enoyl-CoA isomerase: fadB.
Step 28: Acetoacetyl-CoA <=> Acetyl-CoA. 2 Acetyl-CoA <=> CoA + Acetoacetyl-CoA (R00238, EC 2.3.1.9). Catalysed by acetyl-CoA C-acetyltransferase: D0B54_03185, D0B54_04055, D0B54_05330, D0B54_05360, D0B54_06085, D0B54_09240, D0B54_16955, D0B54_16995, D0B54_18690, D0B54_18715, D0B54_19430, D0B54_21330, D0B54_21630, D0B54_21695.

[Further reactions]
Hexadecanoic acid <=> Palmitoyl-CoA. ATP + Hexadecanoic acid + CoA <=> AMP + Palmitoyl-CoA + Diphosphate (R01280, EC 6.2.1.3). Catalysed by long-chain-fatty-acid---CoA ligase: D0B54_05910, D0B54_13335, D0B54_21815.
(S)-3-Hydroxybutanoyl-CoA <=> (R)-3-Hydroxybutanoyl-CoA (R03276, EC 5.1.2.3). Catalysed by 3-hydroxyacyl-CoA dehydrogenase / enoyl-CoA hydratase / 3-hydroxybutyryl-CoA epimerase: D0B54_21700; 3-hydroxyacyl-CoA dehydrogenase / enoyl-CoA hydratase / 3-hydroxybutyryl-CoA epimerase / enoyl-CoA isomerase: fadB.
cis,cis-3,6-Dodecadienoyl-CoA <=> trans,cis-Lauro-2,6-dienoyl-CoA (R04756, EC 5.3.3.8). Catalysed by 3-hydroxyacyl-CoA dehydrogenase / enoyl-CoA hydratase / 3-hydroxybutyryl-CoA epimerase / enoyl-CoA isomerase: fadB.
Aldehyde <=> Fatty acid. Aldehyde + NAD+ + H2O <=> Fatty acid + NADH + H+ (R00631, EC 1.2.1.3). Catalysed by aldehyde dehydrogenase (NAD+): D0B54_07305.

Name of this pathway: Fatty acid degradation - Solimonas sp. K1W22B-7
KEGG pathway sok00071
Class: Metabolism > Lipid metabolism

[Modules complete in this genome]
beta-Oxidation, acyl-CoA synthesis (M00086)
beta-Oxidation (M00087)
